Organism: Lodderomyces metapsilosis. Proteins placed by automatic annotation (unreviewed entries).

Other members. Genes: I9W82_000535 (A0A8H8DDX3)

Pathway: L-phenylalanine biosynthesis (amino-acid biosynthesis) in Lodderomyces metapsilosis.
